Organism: Vigna angularis
Source: PlantRegMap
Method: promoter motif matches that lie in conserved elements or pass the FunTFBS conservation filter

Targets with a functional binding site (FunTFBS) (606):
Vang0268s00130, Vang06g06940, Vang11g09130, Vang02g06880, Vang0010ss00120, Vang01g17900, Vang05g09300, Vang01g12820, Vang0010ss01280, Vang04g08350, Vang04g01660, Vang05g10640, Vang0319s00050, Vang01g11290, Vang06g04670, Vang11g17820, Vang05g07290, Vang0022ss03230, Vang01g10920, Vang06g05020, Vang11g10120, Vang06g18340, Vang06g11960, Vang11g16870, Vang06g04010,
Vang11g08960, Vang06g08680, Vang06g04180, Vang0200s00250, Vang0027ss00960, Vang0112s00090, Vang0017s00370, Vang01g18850, Vang11g13770, Vang0002ss02090, Vang0045ss01020, Vang0057ss00060, Vang0858s00010, Vang02g00990, Vang0155s00280, Vang0002ss01700, Vang11g06850, Vang0134s00570, Vang10g01060, Vang0541s00010, Vang03g03630, Vang04g10310, Vang02g14750, Vang0022ss01900, Vang02g04550,
Vang06g18120, Vang0032ss00740, Vang03g10950, Vang05g03400, Vang0921s00020, Vang11g07450, Vang03g08970, Vang0010ss01800, Vang0176s00290, Vang06g06950, Vang06g14780, Vang07g07720, Vang0010ss01970, Vang0022ss03450, Vang0279s00200, Vang07g07200, Vang10g01980, Vang06g13250, Vang11g18590, Vang0057ss00630, Vang0229s00380, Vang0022ss02050, Vang03g13180, Vang0063ss00250, Vang02g05020,
Vang0032ss01940, Vang05g04490, Vang0069ss01110, Vang03g00200, Vang0300s00220, Vang0026ss00290, Vang03g08130, Vang03g15540, Vang0069ss00300, Vang03g07320, Vang06g18530, Vang0010ss00700, Vang11g03420, Vang09g00160, Vang06g22770, Vang05g08720, Vang07g04850, Vang0032ss02030, Vang0197s00230, Vang03g12780, Vang0041s00450, Vang03g03000, Vang03g16850, Vang05g05340, Vang0005s00780,
Vang11g12740, Vang03g02090, Vang11g01930, Vang06g23400, Vang11g05940, Vang0174s00310, Vang0002ss01370, Vang0039ss01370, Vang06g19250, Vang08g06380, Vang0032ss01810, Vang0057ss01200, Vang0332s00150, Vang06g19700, Vang06g20950, Vang09g06190, Vang07g04340, Vang07g01610, Vang06g13780, Vang01g05210, Vang06g05330, Vang0182s00490, Vang0038s00130, Vang06g04140, Vang03g00330,
Vang08g04000, Vang0057ss01800, Vang02g02430, Vang11g00580, Vang0204s00380, Vang04g05670, Vang0021ss02700, Vang03g03950, Vang0022ss01330, Vang0004ss00600, Vang0196s00080, Vang0408s00200, Vang04g03130, Vang06g06350, Vang0204s00090, Vang11g10310, Vang01g06180, Vang02g09840, Vang03g14390, Vang0005s00930, Vang0071ss00730, Vang04g05840, Vang03g18090, Vang06g14580, Vang05g00990,
Vang04g17690, Vang04g04650, Vang08g04200, Vang0137s00220, Vang0605s00020, Vang0309s00330, Vang0010ss01040, Vang03g13770, Vang06g26000, Vang09g03060, Vang04g10470, Vang03g10370, Vang0197s00220, Vang11g01360, Vang0002ss00890, Vang0069ss00230, Vang1445s00010, Vang08g05410, Vang07g03930, Vang0309s00230, Vang10g05300, Vang06g01500, Vang0057ss01190, Vang0254s00240, Vang05g03830,
Vang11g15520, Vang02g14550, Vang10g03750, Vang09g02480, Vang03g07200, Vang06g00190, Vang0002ss00380, Vang0925s00020, Vang09g02760, Vang02g02660, Vang03g14100, Vang01g08160, Vang0041ss00050, Vang0174s00430, Vang11g04640, Vang02g01420, Vang02g01530, Vang11g13780, Vang0017s00520, Vang01g14080, Vang01g12670, Vang04g01760, Vang09g05320, Vang0548s00010, Vang09g01630,
Vang01g06220, Vang08g02220, Vang02g15770, Vang0228s00240, Vang0627s00090, Vang10g00410, Vang01g15770, Vang0318s00130, Vang0065ss00150, Vang04g16670, Vang0029ss00190, Vang0374s00150, Vang04g00220, Vang01g06650, Vang0164s00290, Vang06g14690, Vang04g11740, Vang0069ss02220, Vang0010ss01700, Vang06g14760, Vang0148s00170, Vang06g06210, Vang10g06270, Vang10g04070, Vang07g01840,
Vang0197s00210, Vang03g00520, Vang09g06950, Vang0076s00600, Vang0452s00100, Vang0002ss00370, Vang09g03950, Vang10g00580, Vang04g02070, Vang0189s00180, Vang0005s01100, Vang03g16580, Vang06g18370, Vang05g10310, Vang09g02120, Vang1181s00010, Vang05g07890, Vang0730s00020, Vang0922s00020, Vang04g12600, Vang01g08730, Vang0229s00050, Vang0767s00010, Vang0110s00410, Vang0002ss00320,
Vang10g02720, Vang01g09130, Vang07g02030, Vang0205s00200, Vang09g04410, Vang0069ss01420, Vang0229s00360, Vang0286s00070, Vang0039ss00440, Vang0004ss00290, Vang0263s00060, Vang05g10770, Vang08g05520, Vang0112s00050, Vang02g09340, Vang02g10570, Vang0351s00070, Vang0058ss00490, Vang03g04050, Vang02g12730, Vang0148s00160, Vang07g03230, Vang10g01780, Vang0293s00110, Vang06g11610,
Vang04g08500, Vang01g15840, Vang02g11320, Vang02g07070, Vang0069ss00220, Vang01g19200, Vang08g02270, Vang0566s00030, Vang09g07080, Vang10g03440, Vang0033ss01690, Vang06g07320, Vang03g11100, Vang0005s00060, Vang06g10850, Vang01g04380, Vang05g00640, Vang0654s00040, Vang09g01890, Vang0084s00250, Vang0110s00380, Vang0346s00130, Vang05g00520, Vang11g02830, Vang06g06630,
Vang06g08030, Vang01g17980, Vang08g00450, Vang06g04830, Vang05g03460, Vang07g07110, Vang06g09910, Vang01g08660, Vang1028s00020, Vang01g11910, Vang06g04130, Vang04g17170, Vang0013ss00450, Vang04g10890, Vang06g22150, Vang06g06790, Vang01g07770, Vang11g14370, Vang07g04840, Vang0002ss02100, Vang06g07960, Vang01g18870, Vang06g21630, Vang0706s00060, Vang0002ss01960,
Vang11g02160, Vang04g00840, Vang0387s00070, Vang09g01090, Vang10g00240, Vang03g02040, Vang03g04790, Vang0022ss00890, Vang04g05290, Vang0013ss00820, Vang09g04480, Vang07g03260, Vang01g05980, Vang0010ss01180, Vang06g18510, Vang0039ss01090, Vang0069ss01140, Vang11g16780, Vang11g15500, Vang06g19020, Vang06g10010, Vang05g03350, Vang0069ss00630, Vang08g04650, Vang09g05700,
Vang04g04770, Vang0030ss00300, Vang05g09920, Vang04g03430, Vang06g22110, Vang0011ss00310, Vang0032ss01560, Vang06g25070, Vang1163s00010, Vang0216s00180, Vang0263s00050, Vang02g07000, Vang06g15770, Vang0295s00230, Vang0255s00110, Vang03g03460, Vang02g11630, Vang0752s00010, Vang09g04810, Vang06g03150, Vang10g01220, Vang06g06880, Vang0002ss01100, Vang01g14940, Vang0754s00020,
Vang04g08800, Vang06g18140, Vang01g13760, Vang08g04640, Vang01g10480, Vang0263s00070, Vang0021ss02750, Vang0370s00250, Vang0200s00260, Vang0013ss00900, Vang0010ss02660, Vang0029ss00630, Vang11g05710, Vang10g00960, Vang07g02860, Vang01g19150, Vang0027ss00840, Vang0032ss01360, Vang04g08190, Vang09g01340, Vang0648s00030, Vang11g16960, Vang0847s00030, Vang0197s00200, Vang03g05230,
Vang0010ss03220, Vang06g09500, Vang11g07810, Vang0376s00010, Vang07g07550, Vang0057ss00950, Vang03g07350, Vang0987s00050, Vang06g08080, Vang09g00380, Vang1097s00020, Vang11g02990, Vang06g14680, Vang0017s00360, Vang0729s00030, Vang06g22160, Vang03g12160, Vang01g09170, Vang0013ss00830, Vang05g06690, Vang04g04360, Vang03g06930, Vang0172s00080, Vang04g00860, Vang04g16790,
Vang01g06200, Vang01g07670, Vang0137s00080, Vang04g11360, Vang11g17700, Vang0071ss01020, Vang0030ss00070, Vang04g05080, Vang09g05420, Vang0017s00920, Vang0268s00410, Vang05g06780, Vang0016ss00080, Vang11g11520, Vang06g01350, Vang06g18180, Vang07g03810, Vang07g08170, Vang0039ss00780, Vang0318s00050, Vang11g12760, Vang03g00630, Vang11g04590, Vang0032ss00410, Vang03g02190,
Vang02g09550, Vang0710s00010, Vang0064ss00680, Vang03g09050, Vang0021ss02260, Vang09g00770, Vang05g08570, Vang06g18030, Vang11g06690, Vang01g14370, Vang04g06300, Vang11g01470, Vang0057ss00750, Vang04g13430, Vang11g18540, Vang0010ss02360, Vang01g04860, Vang04g15290, Vang02g15300, Vang09g07650, Vang06g03940, Vang0571s00060, Vang01g14650, Vang0002ss01470, Vang0071ss00560,
Vang0658s00060, Vang0143s00190, Vang0064ss00280, Vang11g07680, Vang10g06370, Vang06g19950, Vang06g10020, Vang07g00680, Vang0039ss01140, Vang01g06710, Vang01g00510, Vang0002ss01120, Vang0022ss03680, Vang11g01690, Vang0567s00110, Vang02g03490, Vang03g05150, Vang0021ss02790, Vang06g20130, Vang02g08920, Vang1303s00010, Vang0002ss00510, Vang04g00800, Vang0174s00270, Vang01g07300,
Vang0711s00030, Vang04g04120, Vang0039ss01480, Vang06g24790, Vang0017s01020, Vang02g10260, Vang0071ss00590, Vang0772s00030, Vang0492s00110, Vang0010ss01200, Vang03g18100, Vang01g04340, Vang01g13240, Vang0045ss01500, Vang0005s00100, Vang03g04960, Vang07g04120, Vang0041ss00280, Vang04g02220, Vang1069s00010, Vang0900s00020, Vang05g06000, Vang07g05970, Vang09g08340, Vang0064ss00540,
Vang0615s00090, Vang1086s00020, Vang0065ss00070, Vang09g06440, Vang0052ss00220, Vang11g10040, Vang0017s00950, Vang0041ss00240, Vang0082s00410, Vang0066ss00180, Vang11g17180, Vang08g00910, Vang06g13950, Vang06g12800, Vang04g00320, Vang09g04920, Vang0022ss01780, Vang11g02460, Vang11g01060, Vang0763s00030, Vang05g02630, Vang05g03800, Vang04g02180, Vang0022ss03280, Vang11g03030,
Vang1019s00020, Vang02g08350, Vang07g01260, Vang01g06770, Vang05g00420, Vang11g14500, Vang0016ss00390, Vang0045ss00800, Vang0029ss00290, Vang06g07100, Vang0065s00240, Vang03g06140, Vang11g16480, Vang01g14140, Vang0668s00010, Vang01g17030, Vang01g16420, Vang04g03580, Vang01g11270, Vang0071ss00170, Vang0065s00540, Vang0361s00220, Vang0411s00080, Vang09g02010, Vang0005s01920,
Vang0069ss01080, Vang11g06650, Vang0313s00060, Vang04g17960, Vang0121s00260, Vang02g09360, Vang09g03250, Vang0082s00400, Vang05g03040, Vang0045ss00820, Vang04g08850, Vang02g01880, Vang09g04990, Vang09g05660, Vang0190s00110, Vang03g17750, Vang0022ss02910, Vang0336s00160, Vang02g11610, Vang06g12870, Vang0071ss01040, Vang0159s00160, Vang03g02860, Vang0182s00020, Vang0076s00020,
Vang0172s00350, Vang11g09090, Vang0069ss00240, Vang02g05130, Vang10g00700, Vang09g07880

Targets with a motif in a conserved element (1165):
Vang03g03550, Vang06g25690, Vang0589s00090, Vang02g04770, Vang06g04310, Vang0076s00070, Vang11g15510, Vang0171s00180, Vang06g16080, Vang02g07780, Vang04g07800, Vang0033ss00860, Vang04g05430, Vang0021ss01100, Vang02g01060, Vang06g03280, Vang01g06000, Vang08g02800, Vang10g01360, Vang0173s00070, Vang0807s00010, Vang06g02310, Vang03g15500, Vang06g06490, Vang06g14330,
Vang0692s00070, Vang08g03930, Vang09g08640, Vang01g00550, Vang04g11520, Vang0029ss00180, Vang0041s00290, Vang05g01870, Vang05g03120, Vang02g08020, Vang0776s00060, Vang0058ss00770, Vang0057ss02290, Vang0032ss02130, Vang05g09620, Vang0051s00250, Vang0453s00140, Vang0022ss03140, Vang04g05770, Vang0030ss00180, Vang03g10810, Vang0623s00180, Vang0551s00010, Vang03g17540, Vang0164s00240,
Vang11g18260, Vang0308s00080, Vang06g03500, Vang06g05920, Vang0945s00010, Vang05g04090, Vang02g08260, Vang0039ss01320, Vang03g13330, Vang05g05430, Vang0057ss01360, Vang02g13160, Vang0038s00730, Vang02g07900, Vang0005s01350, Vang0057ss01060, Vang0004ss00990, Vang0010ss02430, Vang0005s01860, Vang02g05310, Vang06g18700, Vang0010ss01920, Vang0053ss00240, Vang0121s00710, Vang0010ss03190,
Vang06g17280, Vang0300s00250, Vang07g06650, Vang04g09350, Vang03g10170, Vang08g00400, Vang03g05070, Vang06g24010, Vang0022ss02130, Vang07g01990, Vang0051s00400, Vang0182s00300, Vang05g08290, Vang0053ss00300, Vang06g25340, Vang0361s00250, Vang07g04330, Vang06g25440, Vang02g00220, Vang05g05020, Vang0071ss00610, Vang03g02300, Vang0159s00590, Vang0013ss00130, Vang11g06610,
Vang06g15700, Vang06g18680, Vang0002ss01860, Vang07g04730, Vang08g05890, Vang01g02320, Vang0968s00050, Vang03g09300, Vang03g07560, Vang05g07340, Vang0051s00500, Vang10g03370, Vang06g05510, Vang09g02490, Vang11g14210, Vang02g00540, Vang0206s00110, Vang0263s00120, Vang05g09230, Vang0238s00290, Vang10g00880, Vang11g04250, Vang06g21560, Vang05g03330, Vang0626s00080,
Vang08g06980, Vang0029ss00210, Vang02g08700, Vang0065s00510, Vang0374s00200, Vang01g06020, Vang0750s00040, Vang02g14150, Vang11g08460, Vang08g00460, Vang0958s00070, Vang0069ss01040, Vang0027ss00700, Vang0268s00350, Vang07g03500, Vang0010ss03130, Vang07g01540, Vang0010ss02610, Vang05g01510, Vang0021ss02180, Vang11g05660, Vang0029ss00270, Vang0033ss00050, Vang0164s00040, Vang0648s00060,
Vang0041ss00350, Vang0038s00120, Vang06g12950, Vang11g00270, Vang06g07130, Vang02g00140, Vang05g02960, Vang06g07330, Vang0057ss02010, Vang0002ss01550, Vang1225s00010, Vang03g15970, Vang0197s00240, Vang0082s00050, Vang02g11510, Vang03g12890, Vang0336s00030, Vang03g06270, Vang01g08500, Vang07g00330, Vang05g03290, Vang06g03000, Vang0039ss00580, Vang04g03350, Vang04g02340,
Vang07g05780, Vang0071ss00840, Vang11g04150, Vang11g07660, Vang03g00250, Vang0134s00630, Vang11g17330, Vang03g05300, Vang0057ss00340, Vang04g12300, Vang08g00720, Vang11g15970, Vang0010ss02050, Vang0002ss00300, Vang06g19610, Vang0021ss00110, Vang0134s00310, Vang03g05180, Vang0026ss00280, Vang06g07520, Vang06g05740, Vang11g13060, Vang06g04710, Vang0069ss01790, Vang0645s00010,
Vang0027ss00740, Vang02g14330, Vang06g20100, Vang04g02290, Vang01g13530, Vang11g16880, Vang04g13720, Vang11g04530, Vang0022ss03320, Vang0033ss00390, Vang0557s00010, Vang09g07980, Vang11g03400, Vang04g03930, Vang05g07330, Vang0032ss02420, Vang0041s00040, Vang0010ss01640, Vang06g16040, Vang0191s00150, Vang0145s00580, Vang04g01930, Vang0156s00280, Vang06g02940, Vang09g00570,
Vang06g12630, Vang0022ss04420, Vang0038s00570, Vang01g18220, Vang02g04450, Vang0070s00650, Vang06g17730, Vang01g00170, Vang0021ss02400, Vang0627s00070, Vang07g03840, Vang10g03160, Vang04g05810, Vang0022ss01590, Vang09g08100, Vang0376s00060, Vang11g13590, Vang0471s00200, Vang02g12780, Vang0109s00010, Vang03g13930, Vang05g06020, Vang01g12650, Vang01g09190, Vang03g10720,
Vang11g13890, Vang06g21190, Vang06g02740, Vang0326s00160, Vang0326s00170, Vang04g17810, Vang04g10610, Vang0174s00320, Vang10g02230, Vang1290s00010, Vang05g01000, Vang10g06570, Vang06g19910, Vang07g01720, Vang06g06590, Vang04g16240, Vang11g08010, Vang02g15500, Vang11g10290, Vang09g02780, Vang06g17370, Vang10g00140, Vang1147s00020, Vang02g09740, Vang07g02810,
Vang0033ss00310, Vang01g13500, Vang0057ss02220, Vang0134s00360, Vang03g08850, Vang0022ss02460, Vang07g00710, Vang06g01320, Vang0002ss00940, Vang0021ss01960, Vang0057s00380, Vang0370s00100, Vang0453s00050, Vang07g07580, Vang06g03510, Vang08g00320, Vang0039ss01000, Vang07g04400, Vang0109s00590, Vang01g06100, Vang02g14460, Vang0268s00310, Vang10g05430, Vang0032ss00770, Vang0528s00060,
Vang03g09390, Vang01g00700, Vang0954s00010, Vang06g03180, Vang04g07930, Vang0260s00230, Vang04g15160, Vang06g04770, Vang04g16540, Vang0607s00080, Vang06g24720, Vang0058ss00790, Vang03g11330, Vang06g16390, Vang0022ss03610, Vang04g08740, Vang01g16300, Vang0051s00160, Vang0045ss01590, Vang01g02220, Vang03g14450, Vang06g10770, Vang05g07860, Vang0691s00050, Vang02g15760,
Vang04g01730, Vang0063ss00210, Vang11g14080, Vang06g07290, Vang03g09400, Vang05g00940, Vang0173s00040, Vang0017s00960, Vang0022ss01320, Vang01g11080, Vang06g07920, Vang0110s00260, Vang11g07200, Vang06g06110, Vang05g05330, Vang0069ss02030, Vang06g24230, Vang0032ss02160, Vang0027ss00290, Vang0021ss02100, Vang04g17660, Vang0069ss00750, Vang0145s00550, Vang04g11460, Vang03g02820,
Vang02g10040, Vang02g15620, Vang11g10670, Vang0268s00490, Vang11g07820, Vang0254s00100, Vang01g14470, Vang0620s00010, Vang0134s00160, Vang07g04680, Vang0045ss00010, Vang11g01390, Vang09g05350, Vang11g10210, Vang11g17800, Vang04g06940, Vang07g08340, Vang05g07110, Vang0571s00010, Vang09g04950, Vang0069ss00560, Vang06g22180, Vang05g00930, Vang11g17520, Vang0907s00030,
Vang02g12840, Vang06g01220, Vang02g15120, Vang0490s00190, Vang02g04820, Vang03g04840, Vang0419s00140, Vang0021ss02550, Vang11g04670, Vang05g01480, Vang05g05350, Vang0005s00750, Vang01g09620, Vang0064ss00810, Vang0733s00020, Vang0027ss00560, Vang03g04240, Vang05g02020, Vang03g15290, Vang0010ss01450, Vang0647s00040, Vang0255s00080, Vang04g15520, Vang0387s00210, Vang02g00450,
Vang06g00170, Vang06g16310, Vang0070s00260, Vang0022ss02170, Vang0021ss01360, Vang04g13270, Vang0562s00070, Vang0065s00360, Vang0032ss02500, Vang01g01060, Vang03g09290, Vang01g03500, Vang06g13050, Vang04g09900, Vang0197s00150, Vang04g10020, Vang02g09160, Vang03g02870, Vang0057ss00730, Vang11g04300, Vang0052ss00140, Vang0176s00350, Vang05g06890, Vang02g10420, Vang08g02840,
Vang07g08520, Vang05g07940, Vang10g01150, Vang03g13230, Vang0204s00110, Vang03g00240, Vang0255s00240, Vang04g01060, Vang0010ss02750, Vang02g00150, Vang0065s00450, Vang11g05820, Vang04g10820, Vang11g08380, Vang03g07080, Vang11g14420, Vang0589s00030, Vang0011ss00160, Vang0857s00080, Vang0065s00320, Vang01g15710, Vang03g09700, Vang09g01530, Vang0483s00150, Vang01g19120,
Vang0002ss00310, Vang0084s00360, Vang03g09530, Vang0684s00040, Vang02g03440, Vang0010ss01690, Vang0057ss00500, Vang07g04540, Vang02g15570, Vang02g06560, Vang0002ss02310, Vang03g05220, Vang0045ss00670, Vang0380s00190, Vang09g06230, Vang01g16940, Vang0039ss00190, Vang10g03640, Vang0776s00010, Vang10g03320, Vang0109s00400, Vang03g02970, Vang07g01410, Vang0069ss01180, Vang0069ss01730,
Vang0005s01530, Vang04g04630, Vang06g25060, Vang02g09650, Vang0045ss01660, Vang06g05080, Vang02g02970, Vang0628s00010, Vang05g01580, Vang11g08310, Vang03g12930, Vang03g03750, Vang0857s00020, Vang0669s00030, Vang08g02520, Vang06g19390, Vang11g16900, Vang09g03570, Vang02g10480, Vang0069ss01760, Vang0004ss00960, Vang02g03620, Vang0990s00050, Vang05g08490, Vang01g03310,
Vang0162s00240, Vang0623s00110, Vang01g18910, Vang0184s00470, Vang06g20000, Vang05g04680, Vang08g05950, Vang01g16440, Vang0005s00190, Vang03g12600, Vang0045ss01810, Vang03g12790, Vang11g06000, Vang0063ss00690, Vang0110s00460, Vang07g04300, Vang06g10750, Vang11g01900, Vang0915s00020, Vang08g05960, Vang0367s00030, Vang01g03510, Vang0228s00210, Vang0010ss02700, Vang04g17950,
Vang05g10540, Vang05g02570, Vang04g12790, Vang0057ss01690, Vang10g04000, Vang0013ss00950, Vang06g08450, Vang02g00010, Vang0010ss02860, Vang0361s00240, Vang04g14000, Vang0322s00140, Vang0335s00140, Vang0033ss01410, Vang0022ss03090, Vang06g16100, Vang04g14980, Vang0744s00020, Vang06g02390, Vang0655s00060, Vang0367s00010, Vang11g11120, Vang0607s00060, Vang0156s00520, Vang03g07500,
Vang02g03050, Vang0022ss00620, Vang02g15410, Vang0930s00020, Vang08g01730, Vang06g01580, Vang02g04120, Vang11g08500, Vang02g10430, Vang01g18730, Vang06g21980, Vang0164s00010, Vang09g02650, Vang04g17030, Vang03g09900, Vang08g00820, Vang0126s00310, Vang11g03870, Vang06g00750, Vang0069ss01940, Vang06g01200, Vang06g23670, Vang01g02340, Vang05g05940, Vang03g03360,
Vang09g02470, Vang09g03530, Vang0057ss01520, Vang04g15940, Vang0010ss01140, Vang07g06870, Vang0082s00370, Vang04g14870, Vang07g04740, Vang1189s00020, Vang0041ss00180, Vang01g04210, Vang0002ss01160, Vang06g24750, Vang03g06640, Vang0064ss00260, Vang02g09660, Vang0694s00010, Vang03g05550, Vang10g01910, Vang0204s00120, Vang0112s00170, Vang0397s00070, Vang0538s00050, Vang0800s00020,
Vang07g06190, Vang0022ss04250, Vang06g25040, Vang0361s00040, Vang05g01640, Vang07g00230, Vang0176s00320, Vang0027ss00780, Vang0057ss01040, Vang0057ss02230, Vang01g00300, Vang06g14010, Vang0022ss04500, Vang0897s00070, Vang08g03810, Vang06g08920, Vang09g00780, Vang0627s00080, Vang06g16250, Vang0010ss00350, Vang09g03550, Vang05g03260, Vang0039ss01840, Vang0027ss00630, Vang11g09060,
Vang06g05620, Vang01g08570, Vang0121s00320, Vang01g09760, Vang01g04240, Vang0184s00250, Vang03g02720, Vang03g06680, Vang09g00520, Vang04g13580, Vang02g07740, Vang0642s00050, Vang0065ss00310, Vang01g03100, Vang0173s00220, Vang0998s00030, Vang0010ss00850, Vang05g09550, Vang06g22030, Vang03g01120, Vang03g03640, Vang01g12530, Vang05g00670, Vang0064ss00670, Vang0010ss00430,
Vang03g17510, Vang0021ss01720, Vang09g05720, Vang03g09910, Vang03g07690, Vang0069ss01690, Vang08g00540, Vang05g09730, Vang04g06260, Vang11g08870, Vang02g15390, Vang0010ss01120, Vang03g12610, Vang0126s00060, Vang01g18770, Vang0363s00120, Vang07g04790, Vang05g01470, Vang0010ss01380, Vang03g17050, Vang06g25810, Vang0705s00070, Vang09g03920, Vang0698s00030, Vang06g14640,
Vang11g03780, Vang01g03330, Vang03g08770, Vang05g02130, Vang11g09240, Vang0408s00110, Vang03g13680, Vang06g02000, Vang0004ss00580, Vang01g00050, Vang0179s00160, Vang02g13580, Vang02g04110, Vang0017s00620, Vang10g00290, Vang0291s00050, Vang01g15070, Vang04g04950, Vang05g02350, Vang0349s00010, Vang04g15820, Vang0159s00560, Vang0114s00050, Vang0084s00070, Vang0070s00300,
Vang04g16660, Vang06g23170, Vang0779s00020, Vang02g14180, Vang0010ss00480, Vang0010ss02280, Vang11g15720, Vang11g01940, Vang02g08510, Vang0011ss00200, Vang0254s00290, Vang05g02780, Vang0027ss00130, Vang06g17590, Vang09g08430, Vang07g06340, Vang01g02710, Vang11g14140, Vang02g10340, Vang11g11630, Vang11g02850, Vang01g11850, Vang11g11990, Vang0057ss00010, Vang08g01360,
Vang06g18070, Vang11g06480, Vang05g07610, Vang03g11880, Vang04g17180, Vang0279s00160, Vang03g08580, Vang04g06350, Vang06g16210, Vang0033ss01320, Vang01g17560, Vang04g04140, Vang11g02060, Vang0017s00130, Vang0045ss01720, Vang06g25110, Vang0032ss01770, Vang04g02610, Vang08g00810, Vang11g04260, Vang11g13310, Vang01g03200, Vang04g15740, Vang10g00870, Vang06g10160,
Vang0076s00030, Vang0236s00070, Vang0027ss00520, Vang11g07880, Vang07g07780, Vang01g07340, Vang11g06510, Vang03g02580, Vang03g03960, Vang0114s00100, Vang04g06770, Vang0109s00300, Vang0002ss00250, Vang0039ss00890, Vang0198s00190, Vang05g03220, Vang10g03720, Vang0002ss00450, Vang0692s00040, Vang0022ss00740, Vang0069ss00180, Vang01g08280, Vang0198s00300, Vang0387s00360, Vang03g07620,
Vang10g00430, Vang11g09310, Vang05g05520, Vang11g01830, Vang08g05860, Vang09g00820, Vang05g07990, Vang05g05810, Vang01g04480, Vang06g01160, Vang11g16620, Vang11g02790, Vang0090s00400, Vang0005s00160, Vang03g05890, Vang0221s00160, Vang0581s00040, Vang05g05420, Vang0010ss01220, Vang04g14760, Vang03g03940, Vang06g22260, Vang06g21600, Vang0570s00090, Vang0065ss00220,
Vang0030ss00320, Vang05g07260, Vang05g03190, Vang04g11830, Vang07g03890, Vang06g14550, Vang0002ss00290, Vang0051s00280, Vang06g12500, Vang09g03260, Vang04g01670, Vang0121s00030, Vang06g15510, Vang09g03190, Vang03g05640, Vang0746s00050, Vang01g09410, Vang04g00270, Vang0041ss00650, Vang0471s00050, Vang0057s00580, Vang0937s00020, Vang06g08110, Vang02g15650, Vang0016ss00360,
Vang04g15920, Vang03g03020, Vang0069ss01740, Vang0521s00020, Vang01g09160, Vang0032ss02040, Vang0058ss00270, Vang10g00450, Vang05g09390, Vang02g08720, Vang06g10600, Vang0183s00100, Vang0145s00780, Vang01g08030, Vang03g07880, Vang06g07580, Vang0488s00080, Vang0164s00160, Vang0200s00060, Vang03g10620, Vang0027ss00580, Vang09g07480, Vang07g05290, Vang07g04130, Vang0039ss01670,
Vang0064ss00460, Vang10g01160, Vang05g10750, Vang02g07200, Vang0041ss00680, Vang06g22560, Vang0022ss01940, Vang0033ss01720, Vang06g15390, Vang10g03680, Vang05g04310, Vang0011ss00010, Vang0010ss00150, Vang0987s00020, Vang01g15540, Vang0017s00100, Vang0010ss00380, Vang08g04610, Vang04g00930, Vang06g12460, Vang07g08350, Vang10g03400, Vang0090s00360, Vang06g04300, Vang0013ss00710,
Vang04g16470, Vang03g05710, Vang05g05400, Vang05g01840, Vang0206s00310, Vang06g24880, Vang02g10870, Vang0885s00040, Vang10g01760, Vang09g02460, Vang05g03440, Vang07g08360, Vang02g01800, Vang08g06790, Vang06g05520, Vang06g24800, Vang02g08370, Vang06g14210, Vang0022ss01820, Vang10g02650, Vang11g06590, Vang06g25140, Vang09g00350, Vang06g13640, Vang0364s00050,
Vang02g06430, Vang0172s00290, Vang08g04760, Vang03g00740, Vang02g11570, Vang09g03030, Vang0051s00580, Vang03g09000, Vang11g16460, Vang03g10990, Vang0052ss00380, Vang0238s00050, Vang09g03410, Vang09g07520, Vang11g18770, Vang07g04470, Vang0057ss02050, Vang0196s00120, Vang0039ss01600, Vang0039ss01490, Vang01g08100, Vang0069ss00250, Vang08g04690, Vang0032ss00670, Vang10g01270,
Vang0134s00590, Vang10g03870, Vang04g12810, Vang0759s00020, Vang0062ss00360, Vang10g00060, Vang0182s00540, Vang0039ss01290, Vang0103s00380, Vang0586s00020, Vang04g00300, Vang02g11360, Vang0236s00390, Vang06g16650, Vang02g02750, Vang06g10260, Vang0053ss00020, Vang07g00690, Vang05g05830, Vang04g07880, Vang0033ss00210, Vang0924s00020, Vang0038s00550, Vang0069ss01200, Vang0022ss01650,
Vang0308s00250, Vang04g00560, Vang0162s00200, Vang05g04260, Vang0189s00140, Vang07g05540, Vang0010ss00080, Vang10g01430, Vang0016ss00410, Vang01g18860, Vang0033ss01390, Vang03g06040, Vang0718s00040, Vang0973s00020, Vang06g06390, Vang0051s00300, Vang02g07910, Vang03g15120, Vang06g21460, Vang03g09660, Vang06g09870, Vang09g03470, Vang07g08550, Vang0380s00110, Vang03g05480,
Vang0076s00270, Vang0022ss00870, Vang0300s00040, Vang06g06840, Vang11g13230, Vang06g08790, Vang0248s00080, Vang06g11680, Vang06g21140, Vang10g04600, Vang06g02870, Vang03g07030, Vang0039ss01770, Vang0533s00020, Vang04g02680, Vang0033ss00280, Vang0172s00560, Vang05g05860, Vang0173s00150, Vang04g04460, Vang04g08440, Vang01g17620, Vang11g09000, Vang04g01840, Vang06g10190,
Vang06g25220, Vang11g10910, Vang07g01400, Vang0727s00040, Vang01g17850, Vang01g14970, Vang04g08760, Vang01g11170, Vang0172s00030, Vang0174s00170, Vang0112s00410, Vang0162s00360, Vang0069ss00820, Vang0032ss02200, Vang09g00640, Vang0022ss03930, Vang07g01900, Vang0005s00540, Vang0005s00920, Vang0145s00690, Vang02g11880, Vang1186s00010, Vang11g00460, Vang06g17920, Vang0084s00090,
Vang02g14770, Vang0454s00040, Vang02g10530, Vang0537s00070, Vang11g08760, Vang0728s00010, Vang0032ss02020, Vang05g06820, Vang11g11160, Vang0057ss00230, Vang03g14010, Vang0022ss04010, Vang0444s00030, Vang01g11880, Vang04g02240, Vang0045ss00900, Vang10g00460, Vang04g02860, Vang05g07780, Vang02g13400, Vang07g07450, Vang04g12150, Vang06g05570, Vang0082s00460, Vang0076s00040,
Vang04g15320, Vang0669s00050, Vang01g08370, Vang1031s00010, Vang02g15700, Vang0968s00010, Vang0069ss00730, Vang04g15270, Vang06g01930, Vang0254s00110, Vang02g14990, Vang01g18980, Vang05g05670, Vang11g04740, Vang0041s00620, Vang11g06230, Vang0404s00130, Vang06g03220, Vang10g00500, Vang05g07700, Vang0027ss00330, Vang0372s00010, Vang02g01220, Vang0017s01090, Vang03g15280,
Vang03g05660, Vang10g02350, Vang05g02890, Vang05g07710, Vang0182s00750, Vang03g12740, Vang0623s00150, Vang0137s00120, Vang03g14520, Vang0057s00280, Vang03g05850, Vang0214s00140, Vang06g09270, Vang04g08710, Vang06g13440, Vang09g07120, Vang0706s00010, Vang08g05590, Vang1330s00010, Vang07g05710, Vang0013ss00180, Vang0337s00240, Vang0057s00160, Vang0655s00030, Vang0273s00200,
Vang0032ss01190, Vang08g05300, Vang05g09000, Vang0363s00150, Vang06g04440, Vang06g06380, Vang03g08610, Vang0370s00060, Vang04g05970, Vang0349s00230, Vang01g17130, Vang06g01710, Vang03g07410, Vang0731s00020, Vang06g00420, Vang03g08490, Vang06g07990, Vang02g05820, Vang06g15010, Vang0652s00070, Vang07g00360, Vang01g05160, Vang0164s00150, Vang0172s00320, Vang0535s00070,
Vang0156s00170, Vang0126s00090, Vang0002ss01530, Vang0190s00070, Vang06g09940, Vang05g03660, Vang0045ss00210, Vang05g07880, Vang05g02670, Vang0174s00030, Vang06g16670, Vang11g14580, Vang01g04980, Vang0626s00090, Vang03g02160, Vang0013ss00580, Vang06g19110, Vang01g17650, Vang06g21130, Vang06g00810, Vang06g08250, Vang07g04990, Vang0004ss00670, Vang0057ss00170, Vang11g18980,
Vang11g07650, Vang06g02450, Vang10g05020, Vang04g16760, Vang04g01850, Vang0923s00010, Vang0256s00130, Vang0057ss01180, Vang0069ss01480, Vang09g00960, Vang0216s00090, Vang11g17040, Vang0010ss02560, Vang05g00480, Vang11g10410

Regulon: Vang0236s00150 targets
